Streptomycin biosynthesis - Paucimonas lemoignei
KEGG pathway plg00521
Organism: Paucimonas lemoignei (Prokaryotes > Bacteria > Betaproteobacteria > Paucimonas)
Derived from the reference map by orthology, which does not show that the pathway is active here.
Class: Metabolism > Biosynthesis of other secondary metabolites

Streptomycin is an aminocyclitol-aminoglycoside antibiotic produced by Streptomyces griseus. Streptomycin consists of aminocyclitol (streptidine), 6-deoxyhexose (streptose), and N-methyl-L-glucosamine moieties, which are formed by independent biosynthetic pathways. All of the moieties are derived from D-glucose. The streptidine moiety is synthesized via myo-inositol, which is then oxidized at C-1 and transaminated to give scyllo-inosamine. After phosphorylation, the compound is transamidinated by arginine. The same procedure is repeated at the C-3 position. The streptose moiety is made from D-glucose via a dTDP-glucose pathway. The exact biosynthetic route for the N-methyl-L-glucosamine moiety is unknown, though the biosynthetic gene cluster have been proposed.

## dTDP-L-Rha biosynthesis, Glc-1P => dTDP-L-Rha (module M00793, complete in this genome)
Step 1: D-Glucose 1-phosphate => dTDP-glucose. dTTP + D-Glucose 1-phosphate <=> Diphosphate + dTDP-glucose (R02328, EC 2.7.7.24). Catalysed by glucose-1-phosphate thymidylyltransferase: rmlA1 (NCTC10937_04916), rmlA (NCTC10937_00255).
Step 2: dTDP-glucose => dTDP-4-oxo-6-deoxy-D-glucose. dTDP-glucose <=> dTDP-4-oxo-6-deoxy-D-glucose + H2O (R06513, EC 4.2.1.46). Catalysed by dTDP-glucose 4,6-dehydratase: rfbB (NCTC10937_04914), rffG (NCTC10937_00256).
Step 3: dTDP-4-oxo-6-deoxy-D-glucose <=> dTDP-4-dehydro-beta-L-rhamnose (R06514, EC 5.1.3.13). Catalysed by dTDP-4-dehydrorhamnose 3,5-epimerase: rmlC_2 (NCTC10937_04917), rmlC_1 (NCTC10937_00254).
Step 4: dTDP-4-dehydro-beta-L-rhamnose => dTDP-L-rhamnose. dTDP-L-rhamnose + NADP+ <=> dTDP-4-dehydro-beta-L-rhamnose + NADPH + H+ (R02777, EC 1.1.1.133). Catalysed by dTDP-4-dehydrorhamnose reductase: rfbD_2 (NCTC10937_04834), rfbD_3 (NCTC10937_04915), rfbD_1 (NCTC10937_00253).

## Further reactions
- D-Glucose 1-phosphate <=> D-Glucose 6-phosphate (R08639, EC 5.4.2.2). Catalysed by phosphoglucomutase: pgm (NCTC10937_02652); phosphomannomutase / phosphoglucomutase: algC (NCTC10937_00185).
- 1D-myo-Inositol 3-phosphate => myo-Inositol. 1D-myo-Inositol 3-phosphate + H2O <=> myo-Inositol + Orthophosphate (R01187, EC 3.1.3.25). Catalysed by myo-inositol-1(or 4)-monophosphatase: suhB (NCTC10937_01348).
- D-Glucose => D-Glucose 6-phosphate. ATP + D-Glucose <=> ADP + D-Glucose 6-phosphate (R00299, EC 2.7.1.2). Catalysed by glucokinase: glk (NCTC10937_01161).

## Compounds on the reference map, across all species
D-Glucose; D-Glucose 6-phosphate; D-Glucose 1-phosphate; myo-Inositol; Streptomycin; dTDP-4-dehydro-beta-L-rhamnose; 2,4,6/3,5-Pentahydroxycyclohexanone; dTDP-glucose; Streptidine 6-phosphate; Streptomycin 6-phosphate; 1-Amino-1-deoxy-scyllo-inositol; Dihydrostreptomycin 6-phosphate; 1-Amino-1-deoxy-scyllo-inositol 4-phosphate; 1-Guanidino-1-deoxy-scyllo-inositol 4-phosphate; 1D-1-Guanidino-3-amino-1,3-dideoxy-scyllo-inositol; dTDP-L-rhamnose; dTDP-L-dihydrostreptose; 1D-myo-Inositol 3-phosphate; 1-Guanidino-1-deoxy-scyllo-inositol; 1D-1-Guanidino-1-deoxy-3-dehydro-scyllo-inositol; O-(1->4)-alpha-L-Dihydrostreptosyl-streptidine 6-phosphate; NDP-N-methyl-L-glucosamine; N1-Amidinostreptamine 6-phosphate; dTDP-4-oxo-6-deoxy-D-glucose

## Modules complete in this genome
- dTDP-L-Rha biosynthesis, Glc-1P => dTDP-L-Rha (M00793)

## Related pathways
- Polyketide sugar unit biosynthesis
